L-fucose metabolism in Caviibacterium pharyngocola

Class: Carbohydrate metabolism. Proteins placed by automatic annotation (unreviewed entries).

Member: L-fucose mutarotase (EC 5.1.3.29); D-ribose pyranase (EC 5.4.99.62). Genes: fucU (CVP04_05015, A0A2M8RWG4)
  alpha-L-fucose = beta-L-fucose [RHEA:25580]
  beta-D-ribopyranose = beta-D-ribofuranose [RHEA:25432]
